# Glycosylphosphatidylinositol (GPI)-anchor biosynthesis - Saccoglossus kowalevskii (acorn worm)
KEGG pathway sko00563
Organism: Saccoglossus kowalevskii (acorn worm) (Eukaryotes > Animals > other Deuterostomes > Hemichordates)
Derived from the reference map by orthology, which does not show that the pathway is active here.
Class: Metabolism > Glycan biosynthesis and metabolism

Cell surface proteins can be attached to the cell membrane via the glycolipid structure called glycosylphosphatidylinositol (GPI) anchor. Hundreds of GPI-anchored proteins have been identified in many eukaryotes ranging from protozoa and fungi to mammals. All protein-linked GPI anchors share a common core structure, characterized by the substructure Man (a1-4) GlcN (a1-6) myo-inositol-1P-lipid. Biosynthesis of GPI anchors proceeds in three stages: (i) preassembly of a GPI precursor in the ER membrane, (ii) attachment of the GPI to the C-terminus of a newly synthesized protein in the lumen of the ER, and (iii) lipid remodeling and/or carbohydrate side-chain modifications in the ER and the Golgi. Defects of GPI anchor biosynthesis gene result in a genetic disorder, paroxysmal nocturnal hemoglobinuria.

GPI-anchor remodeling (module M00983, complete in this genome)
1) C22970 => C22971. C22970 + H2O <=> C22971 + Hexadecanoic acid (R13398, EC 3.-.-.-). Catalysed by GPI inositol-deacylase: 102805237.
2) C22971 => C22963. C22971 + H2O <=> C22963 + Ethanolamine phosphate (R13399, EC 3.1.-.-). Catalysed by ethanolamine phosphate phosphodiesterase: 100376874.
3) C22963 => C22964. C22963 + H2O <=> C22964 + Unsaturated fatty acid (R13394, EC 3.1.1.-). Catalysed by post-GPI attachment to proteins factor 3: 102808154.
4) C22964 => C22965. C22964 + Stearoyl-CoA <=> C22965 + CoA (R13396, EC 2.3.1.-). Catalysed by post-GPI attachment to proteins factor 2: 102805008, 102806920, 102809172.

GPI-anchor biosynthesis, core oligosaccharide (module M00065, partly present)
1) 1-Phosphatidyl-D-myo-inositol => (GlcNAc)1 (Ino-P)1. UDP-N-acetyl-D-glucosamine + 1-Phosphatidyl-D-myo-inositol <=> UDP + G00143 (R05916, EC 2.4.1.198). Catalysed by phosphatidylinositol N-acetylglucosaminyltransferase subunit A: 100378549; phosphatidylinositol N-acetylglucosaminyltransferase subunit H: 102805353; phosphatidylinositol N-acetylglucosaminyltransferase subunit C: 100371665; phosphatidylinositol N-acetylglucosaminyltransferase subunit Q: 102809238; phosphatidylinositol N-acetylglucosaminyltransferase subunit P: 102803657; dolichol phosphate-mannose biosynthesis regulatory protein: 102806953.
2) (GlcNAc)1 (Ino-P)1 => (GlcN)1 (Ino-P)1. G00143 + H2O <=> G00144 + Acetate (R05917, EC 3.5.1.89). Catalysed by N-acetylglucosaminylphosphatidylinositol deacetylase: 100377567.
3) (GlcN)1 (Ino-P)1 => (GlcN)1 (Ino(acyl)-P)1. G00144 + Palmitoyl-CoA <=> G00145 + CoA (R05918, EC 2.3.-.-). Catalysed by glucosaminylphosphatidylinositol acyltransferase: 100372873.
4) (GlcN)1 (Ino(acyl)-P)1 => (GlcN)1 (Ino(acyl)-P)1 (Man)1. Dolichyl phosphate D-mannose + G00145 <=> Dolichyl phosphate + G00146 (R05919, EC 2.4.1.-). Catalysed by GPI mannosyltransferase 1 subunit M: 100377954; GPI mannosyltransferase 1 subunit X: 102805806.
5) (GlcN)1 (Ino(acyl)-P)1 (Man)1 <=> (GlcN)1 (Ino(acyl)-P)1 (Man)2. G00146 + Dolichyl phosphate D-mannose <=> G13128 + Dolichyl phosphate (R12350, EC 2.4.1.-). Catalysed by GPI mannosyltransferase 2: 100378869.
6) (GlcN)1 (Ino(acyl)-P)1 (Man)2 <=> (GlcN)1 (Ino(acyl)-P)1 (Man)2 (EtN)1 (P)1. G13128 + Phosphatidylethanolamine <=> G00148 + 1,2-Diacyl-sn-glycerol (R12351, EC 2.7.-.-). Catalysed by GPI ethanolamine phosphate transferase 1: 100369321.
7) (GlcN)1 (Ino(acyl)-P)1 (Man)2 (EtN)1 (P)1 => (GlcN)1 (Ino(acyl)-P)1 (Man)3 (EtN)1 (P)1. Dolichyl phosphate D-mannose + G00148 <=> Dolichyl phosphate + G00149 (R05922, EC 2.4.1.-). Catalysed by GPI mannosyltransferase 3: 100374083.
8) (GlcN)1 (Ino(acyl)-P)1 (Man)3 (EtN)1 (P)1 => (GlcN)1 (Ino(acyl)-P)1 (Man)3 (EtN)2 (P)2. Phosphatidylethanolamine + G00149 <=> 1,2-Diacyl-sn-glycerol + G13044 (R08107, EC 2.7.-.-). Catalysed by GPI ethanolamine phosphate transferase 2/3 subunit F: 102808755; GPI ethanolamine phosphate transferase 3 subunit O: 100378806.
9) (GlcN)1 (Ino(acyl)-P)1 (Man)3 (EtN)2 (P)2 => (GlcN)1 (Ino(acyl)-P)1 (Man)3 (EtN)3 (P)3. Phosphatidylethanolamine + G13044 <=> 1,2-Diacyl-sn-glycerol + G13152 (R12702, EC 2.7.-.-). Catalysed by GPI ethanolamine phosphate transferase 2/3 subunit F: 102808755; ethanolamine phosphate transferase 2 subunit G: 100368380.

Further reactions
(GlcN)1 (Ino-P)1 => 6-(alpha-D-glucosaminyl)-1D-myo-inositol. G00144 + H2O <=> 6-(alpha-D-glucosaminyl)-1D-myo-inositol + Phosphatidate (R06623, EC 3.1.4.50). Catalysed by glycosylphosphatidylinositol phospholipase D: 102801774.
Dolichyl phosphate D-mannose + (GlcN)1 (Ino(acyl)-P)1 (Man)3 (EtN)1 (P)1 => (GlcN)1 (Ino(acyl)-P)1 (Man)4 (EtN)1 (P)1. Dolichyl phosphate D-mannose + G00149 <=> Dolichyl phosphate + G00140 (R07129, EC 2.4.1.-). Catalysed by GPI mannosyltransferase 4: 100373049, 100373743.
(GlcN)1 (Ino(acyl)-P)1 (Man)4 (EtN)1 (P)1 + Phosphatidylethanolamine => (GlcN)1 (Ino(acyl)-P)1 (Man)4 (EtN)2 (P)2. Phosphatidylethanolamine + G00140 <=> 1,2-Diacyl-sn-glycerol + G00141 (R05923, EC 2.7.-.-). Catalysed by GPI ethanolamine phosphate transferase 2/3 subunit F: 102808755; GPI ethanolamine phosphate transferase 3 subunit O: 100378806.
(GlcN)1 (Ino(acyl)-P)1 (Man)4 (EtN)2 (P)2 + Phosphatidylethanolamine => (GlcN)1 (Ino(acyl)-P)1 (Man)4 (EtN)3 (P)3. Phosphatidylethanolamine + G00141 <=> 1,2-Diacyl-sn-glycerol + G00151 (R05924, EC 2.7.-.-). Catalysed by GPI ethanolamine phosphate transferase 2/3 subunit F: 102808755; ethanolamine phosphate transferase 2 subunit G: 100368380.
C22972 => Hexadecanoic acid + C22966. C22972 + H2O <=> C22966 + Hexadecanoic acid (R12687, EC 3.-.-.-). Catalysed by GPI inositol-deacylase: 102805237.
C22966 => C22967. C22966 + H2O <=> C22967 + Unsaturated fatty acid (R13395, EC 3.1.1.-). Catalysed by post-GPI attachment to proteins factor 3: 102808154.

Other genes on the map
100377448: GPI transamidase component PIG-S-like [K05291]
100374276: GPI transamidase component PIG-T-like [K05292]
102805584: phosphatidylinositol glycan anchor biosynthesis class U protein-like [K05293]

Modules complete in this genome
GPI-anchor remodeling (M00983)
